Pathway: Amino sugar and nucleotide sugar metabolism - Geobacter sulfurreducens PCA
KEGG pathway gsu00520
Organism: Geobacter sulfurreducens PCA (Prokaryotes > Bacteria > Thermodesulfobacteriota > Geobacter)
Genes are placed on KEGG's reference pathway by orthology. The organism may not use every step.
Class: Metabolism > Glycan biosynthesis and metabolism

UDP-MurNAc biosynthesis, Fru-6P => UDP-MurNAc (module M00995, complete in this genome):
(1) D-Fructose 6-phosphate => D-Glucosamine 6-phosphate. L-Glutamine + D-Fructose 6-phosphate <=> L-Glutamate + D-Glucosamine 6-phosphate (R00768, EC 2.6.1.16). Catalysed by glutamine---fructose-6-phosphate transaminase (isomerizing): glmS (GSU0270).
(2) D-Glucosamine 6-phosphate <=> alpha-D-Glucosamine 1-phosphate. alpha-D-Glucosamine 1-phosphate <=> D-Glucosamine 6-phosphate (R02060, EC 5.4.2.10). Catalysed by phosphoglucosamine mutase: glmM (GSU1805).
(3) alpha-D-Glucosamine 1-phosphate => N-Acetyl-alpha-D-glucosamine 1-phosphate. Acetyl-CoA + alpha-D-Glucosamine 1-phosphate <=> CoA + N-Acetyl-alpha-D-glucosamine 1-phosphate (R05332, EC 2.3.1.157). Catalysed by bifunctional UDP-N-acetylglucosamine pyrophosphorylase / glucosamine-1-phosphate N-acetyltransferase: glmU (GSU0271).
(4) N-Acetyl-alpha-D-glucosamine 1-phosphate => UDP-N-acetyl-alpha-D-glucosamine. UTP + N-Acetyl-alpha-D-glucosamine 1-phosphate <=> Diphosphate + UDP-N-acetyl-alpha-D-glucosamine (R00416, EC 2.7.7.23). Catalysed by bifunctional UDP-N-acetylglucosamine pyrophosphorylase / glucosamine-1-phosphate N-acetyltransferase: glmU.
(5) UDP-N-acetyl-alpha-D-glucosamine => UDP-N-acetyl-3-(1-carboxyvinyl)-D-glucosamine. Phosphoenolpyruvate + UDP-N-acetyl-alpha-D-glucosamine <=> UDP-N-acetyl-3-(1-carboxyvinyl)-D-glucosamine + Orthophosphate (R00660, EC 2.5.1.7). Catalysed by UDP-N-acetylglucosamine 1-carboxyvinyltransferase: murA (GSU3102).
(6) UDP-N-acetyl-3-(1-carboxyvinyl)-D-glucosamine => UDP-N-acetylmuramate. UDP-N-acetylmuramate + NAD+ <=> UDP-N-acetyl-3-(1-carboxyvinyl)-D-glucosamine + NADH + H+ (R03191, EC 1.3.1.98). Catalysed by UDP-N-acetylmuramate dehydrogenase: murB (GSU3067). Alternatively: UDP-N-acetylmuramate + NADP+ <=> UDP-N-acetyl-3-(1-carboxyvinyl)-D-glucosamine + NADPH + H+ (R03192, EC 1.3.1.98). Catalysed by UDP-N-acetylmuramate dehydrogenase: murB.

GDP-Man biosynthesis, Fru-6P => GDP-Man (module M01000, complete in this genome):
(1) D-Fructose 6-phosphate <=> D-Mannose 6-phosphate. D-Mannose 6-phosphate <=> D-Fructose 6-phosphate (R00772, EC 5.3.1.8). Catalysed by mannose-6-phosphate isomerase: GSU2364.
(2) D-Mannose 6-phosphate <=> D-Mannose 1-phosphate (R01818, EC 5.4.2.8). Catalysed by mannose-1-phosphate guanylyltransferase / phosphomannomutase: GSU3254.
(3) D-Mannose 1-phosphate <=> GDP-mannose. GTP + D-Mannose 1-phosphate <=> Diphosphate + GDP-mannose (R00885, EC 2.7.7.13). Catalysed by mannose-1-phosphate guanylyltransferase: GSU1202; mannose-1-phosphate guanylyltransferase / phosphomannomutase: GSU3254.

UDP-GlcA/GalA biosynthesis, UDP-Glc => UDP-GlcA => UDP-GalA (module M00999, complete in this genome):
(1) UDP-glucose => UDP-glucuronate. UDP-glucose + H2O + 2 NAD+ <=> UDP-glucuronate + 2 NADH + 2 H+ (R00286, EC 1.1.1.22). Catalysed by UDPglucose 6-dehydrogenase: ugd (GSU1816).
(2) UDP-glucuronate <=> UDP-D-galacturonate (R01385, EC 5.1.3.6). Catalysed by UDP-glucuronate 4-epimerase: uge (GSU2241).

UDP-Glc biosynthesis, Glc => UDP-Glc (module M00549, partly present):
(1) alpha-D-Glucose => alpha-D-Glucose 6-phosphate. ATP + alpha-D-Glucose <=> ADP + alpha-D-Glucose 6-phosphate (R01786, EC 2.7.1.2). Catalysed by glucokinase: GSU1702.
(2) alpha-D-Glucose 6-phosphate <=> D-Glucose 1-phosphate. Reaction R00959. No gene is listed for this step.
(3) D-Glucose 1-phosphate <=> UDP-glucose. UTP + D-Glucose 1-phosphate <=> Diphosphate + UDP-glucose (R00289, EC 2.7.7.9). Catalysed by UTP--glucose-1-phosphate uridylyltransferase: galU (GSU0859).

Further reactions:
UDP-glucuronate => UDP-D-xylose. UDP-glucuronate <=> UDP-D-xylose + CO2 (R01384, EC 4.1.1.35). Catalysed by UDP-glucuronate decarboxylase: uxs (GSU1815).
alpha-D-Galactose 1-phosphate <=> UDP-alpha-D-galactose. UDP-glucose + alpha-D-Galactose 1-phosphate <=> D-Glucose 1-phosphate + UDP-alpha-D-galactose (R00955, EC 2.7.7.12). Catalysed by UDPglucose--hexose-1-phosphate uridylyltransferase: galT (GSU3256).
UDP-glucose <=> UDP-alpha-D-galactose (R00291, EC 5.1.3.2). Catalysed by UDP-glucose 4-epimerase: galE (GSU2240).
UDP-N-acetyl-alpha-D-glucosamine <=> UDP-N-acetyl-D-mannosamine (R00420, EC 5.1.3.14). Catalysed by UDP-N-acetylglucosamine 2-epimerase (non-hydrolysing): GSU2243, GSU2245.
alpha-D-Glucose 6-phosphate <=> beta-D-Fructose 6-phosphate (R02740, EC 5.3.1.9). Catalysed by glucose-6-phosphate isomerase: pgi (GSU1311).
alpha-D-Glucose 6-phosphate <=> D-Fructose 6-phosphate (R13199, EC 5.3.1.9). Catalysed by glucose-6-phosphate isomerase: pgi.
D-Mannose => D-Mannose 6-phosphate. Protein N(pi)-phospho-L-histidine + D-Mannose <=> Protein histidine + D-Mannose 6-phosphate (R02630, EC 2.7.1.191). Catalysed by mannose PTS system EIIA component: GSU1883.
GDP-L-fucose <=> GDP-4-dehydro-6-deoxy-D-mannose. GDP-L-fucose + NADP+ <=> GDP-4-dehydro-6-deoxy-D-mannose + NADPH + H+ (R05692, EC 1.1.1.271). Catalysed by GDP-L-fucose synthase: fcl (GSU0627).

Other genes on the map:
GSU1854: NDP-N-acetyl-D-galactosamine 6-dehydrogenase, putative [K02472; EC 1.1.1.336]
capL (GSU1942): UDP-N-acetyl-D-galactosamine 6-dehydrogenase, putative [K02474; EC 1.1.1.136, 1.1.1.-]
wbjB (GSU2246): UDP-N-acetylglucosamine 4,6-dehydratase and UDP-2-acetamido-2,6-dideoxy-alpha-D-xylo-4-hexulose 5-epimerase [K15894; EC 4.2.1.115]
arnD (GSU2557): undecaprenyl-diphospho-4-formamido-4-deoxy-L-arabinose deformylase, putative [K13014; EC 3.5.1.-]
gmd (GSU0626): GDP-mannose 4,6-dehydratase and GDP-6-deoxy-D-lyxo-4-hexulose reductase [K01711; EC 4.2.1.47]

Modules complete in this genome:
UDP-GlcNAc biosynthesis, prokaryotes, Fru-6P => UDP-GlcNAc (M00909)
UDP-MurNAc biosynthesis, Fru-6P => UDP-MurNAc (M00995)
UDP-GlcA/GalA biosynthesis, UDP-Glc => UDP-GlcA => UDP-GalA (M00999)
UDP-Galf biosynthesis, UDP-Glc => UDP-Galf (M01004)
GDP-Man biosynthesis, Fru-6P => GDP-Man (M01000)
